Organism: Arabidopsis thaliana
Source: MapMan bin assignment (PLAZA 5.0)

Medium-chain acyl-ACP synthetase (2):
- AAE16 (AMP-dependent synthetase and ligase family protein)
- AAE15 (acyl-activating enzyme 15)

MapMan bin: Lipid metabolism > fatty acid biosynthesis > plastidial fatty acid synthase (ptFAS) system > elongation of exogenous fatty acid chains
Identifier: 5.1.4.6
Parent bin: Lipid metabolism > fatty acid biosynthesis > plastidial fatty acid synthase (ptFAS) system
Child terms with annotated genes: Lipid metabolism > fatty acid biosynthesis > plastidial fatty acid synthase (ptFAS) system > elongation of exogenous fatty acid chains > medium-chain acyl-ACP synthetase (2)
